Organism: Microthlaspi erraticum. Proteins placed by automatic annotation (unreviewed entries).

Sub-pathway: S-adenosylmethioninamine from S-adenosyl-L-methionine
Step 1 of 1: adenosylmethionine decarboxylase (EC 4.1.1.50). Genes: MERR_LOCUS5387 (A0A6D2HU97), MERR_LOCUS25810 (A0A6D2J630), MERR_LOCUS38519 (A0A6D2KQI7), MERR_LOCUS49167 (A0A6D2LKL6)
  S-adenosyl-L-methionine + H(+) = S-adenosyl 3-(methylsulfanyl)propylamine + CO2 [RHEA:15981]

Pathway: S-adenosylmethioninamine biosynthesis (amine and polyamine biosynthesis) in Microthlaspi erraticum.
